A KEGG organism pathway
Organism: Janthinobacterium rivuli (Prokaryotes > Bacteria > Betaproteobacteria > Janthinobacterium)
Genes are placed on KEGG's reference pathway by orthology. The organism may not use every step.

## Interactions and regulation (reference wiring, genes placed by orthology)
P9875_14270 [fimA]/P9875_14330 [fimA] is linked to Heparin (relation type not given).

## Genes
P9875_14270: fimbrial protein [K07345]
P9875_14330: fimbrial protein [K07345]
P9875_03925: fimbria/pilus outer membrane usher protein [K07347]
P9875_14340: fimbria/pilus outer membrane usher protein [K07347]
P9875_15455: HlyD family type I secretion periplasmic adaptor subunit [K11003]
P9875_15450: type I secretion system permease/ATPase [K11004]
P9875_12085: TolC family protein [K12340]
P9875_15460: TolC family protein [K12340]
P9875_27615: TolC family outer membrane protein [K12340]

This pathway is Pertussis - Janthinobacterium rivuli.
KEGG pathway jri05133
Class: Human Diseases > Infectious disease: bacterial

Pertussis, also known as whooping cough, is an acute respiratory infectious disease caused by a bacteria called Bordetella Pertussis. The characteristic symptoms are paroxysmal cough, inspiratory wheezing and post-tussive vomiting. Following the inhalation of respiratory secretions from an infected individual, bacteria enter the upper respiratory tract and adhere to epithelial cells. Several adhesion factors have been implicated: the filamentous hemagglutinin (FHA), fimbriae, and pertactin (Prn). Pertussis toxin (Ptx) and adenylate cyclase toxin (ACT) have been identified so far as major protein toxins of B. pertussis. PTX is a hexameric AB5-type exotoxin. Catalytic A subunit catalyzes the ADP-ribosylation of the Gi subunits of the heterotrimeric G protein, then inhibits multiple downstream pathways. ACT is able to penetrate the cytoplasmic membrane of host cells and becomes activated through the cleavage and the binding of calmodulin (CaM). Activated ACT converts ATP to cyclic AMP and subverts cellular signaling pathways.
